Pentose and glucuronate interconversions in Pseudomonas alloputida
Subsystem of 1940621.7 (emmamglass/ProbioticsAndWomensHealth), a genome-scale metabolic model of Pseudomonas alloputida. It holds 7 reactions and 17 genes.
The model file names no subsystems; reactions are grouped by the subsystem or pathway that their identifiers have in BiGG, VMH, KEGG or MetaCyc, so a group may be only a fragment of its pathway.
The model names genes by KEGG entries, such as sgl:SG1838. These are probably homologs, not this organism's own genes.

reaction | equation | compartment | EC | gene rule | PMID
rxn03885_c: D-mannonate hydro-lyase | D-Mannonate -> 2-keto-3-deoxygluconate + H2O | cytosol | 4.2.1.8 | sgl:SG1838 | -
rxn01124_c: 2-Dehydro-3-deoxy-D-gluconate:NAD+ 5-oxidoreductase | NAD + 2-keto-3-deoxygluconate <-> 2,5-Diketo-3-deoxy-D-gluconate + NADH + H+ | cytosol | 1.1.1.125, 1.1.1.127 | ppla:BBI15_14960 or bpt:Bpet0046 | -
rxn00196_c: 2,5-dioxopentanoate:NADP+ 5-oxidoreductase | 2,5-Dioxopentanoate + H2O + NADP <-> NADPH + 2-Oxoglutarate + 2 H+ | cytosol | 1.2.1.26, 1.2.1.3 | ppu:PP_5258 or ppx:T1E_3939 or saln:SALB1_2580 or ppu:PP_2585 or bxe:Bxe_A0172 or ppu:PP_3602 or ctt:CtCNB1_3907 or cnc:CNE_BB1p05400 or ppu:PP_1256 | -
rxn01857_c: D-Altronate:NAD+ 3-oxidoreductase | D-Altronate + NAD <-> D-Tagaturonate + NADH + H+ | cytosol | 1.1.1.58 | sbu:SpiBuddy_3010 | -
rxn01122_c: D-Altronate Hydro-Lyase (2-Dehydro-3-Deoxy-D-Gluconate-Forming) | D-Altronate -> H2O + 2-keto-3-deoxygluconate | cytosol | 4.2.1.7 | ppu:PP_2834 | -
rxn01751_c: D-Xylonolactone lactonohydrolase | D-Xylonolactone + H2O <-> D-Xylonate + H+ | cytosol | 3.1.1.68 | splm:BXU08_08395 | -
rxn38117_c: GALU | UTP + Glucose-1-phosphate <-> PPi + UDP-glucose | cytosol | 2.7.7.9 | dao:Desac_2149 or ppu:PP_3821 | -